guanosine nucleotides degradation I in Ascophyllum nodosum
Subsystem of 16bestgem Ascophyllum nodosum MALE, a genome-scale metabolic model of Ascophyllum nodosum. It holds 3 reactions and 21 genes.

- GMP + H2O -> guanosine + phosphate in the cytosol. Guanosine 5'-monophosphate phosphohydrolase, encoded by (A_nodosum_M_contig6553_2_2) or (A_nodosum_M_contig461_16_1) or (A_nodosum_M_contig954_26_5) or (A_nodosum_M_contig345_3_2) or (A_nodosum_M_contig213_22_1 and A_nodosum_M_contig9351_1_1) or (A_nodosum_M_contig236_14_7) or (A_nodosum_M_contig241_5_1) or (A_nodosum_M_contig784_62_2 and A_nodosum_M_contig664_30_3 and A_nodosum_M_contig784_63_1) or (A_nodosum_M_contig474_46_1) or (A_nodosum_M_contig344_9_1).
- xanthosine + H2O -> D-ribofuranose + xanthine in the cytosol. purine nucleosidase, encoded by (A_nodosum_M_contig1741_5_1) or (A_nodosum_M_contig248_10_2) or (A_nodosum_M_contig628_45_3).
- xanthine + NAD+ + H2O <-> urate + NADH + H+ in the cytosol. xanthine:NAD+ oxidoreductase, encoded by (A_nodosum_M_contig11_62_1 and A_nodosum_M_contig11_65_1 and A_nodosum_M_contig11_59_2) or (A_nodosum_M_contig11_62_1 and A_nodosum_M_contig11_59_2) or (A_nodosum_M_contig11_66_1) or (A_nodosum_M_contig42_100_1) or (A_nodosum_M_contig11_65_1).